Organism: Sagittula P11, genome GCF_002814095.1 (Alphaproteobacteria); 1 of 27 orthologous groups of one pathway present.

- PilF, Type IV pilus assembly pilotin PilF, contains TPR repeats (COG3063): CDO87_RS17285 (WP_308213899.1, 183 aa)
Not found in this genome: EpsS (COG6003), FimT (COG4970), GspC (COG3031), GspD (COG1450), GspE (COG2804), GspF (COG1459), GspL (COG4972), GspM (COG3166), GspN (COG6001), GspO (COG1989), GspO (COG2165), GspS (COG6002), ComE (COG4796), PulJ (COG4795), PilO (COG3167), FimV (COG3170), PilA (COG4969), PilE (COG4968), PilJ (COG6004), PilT (COG2805), PilV (COG4967), PilW (COG4966), PilX (COG4726), PilY1 (COG3419), PilX2 (COG6006), PilY2 (COG6005)

Pathway or system: Type II secretion/Type IV pili.
